Lycopene catabolism

Organism: Phaseolus vulgaris
Source: Plant Reactome R-PVU-9609352; GO: lycopene catabolic process (GO:1901176)

Inferred computationally, by protein orthology, from the curated rice pathway; names of forms and residue numbers follow that pathway's proteins.

Part of: Secondary metabolism

Steps (the source gives no order):

Step 1: 4,8,13-trimethylhexadeca-heptaenedial biosynthesis from lycopene
Equation: trans-lycopene + O2 -> pseudoionone + 4,8,13-trimethylhexadeca-heptaenedial
Location: plastid stroma
Where:
  trans-lycopene = lycopene

Step 2: 4,9,13-trimethyltetradeca-2,4,6,8,10,12-hexaene-1,14-dial biosynthesis from lycopene
Equation: trans-lycopene + O2 -> pseudoionone + 4,9,13-trimethyltetradeca-2,4,6,8,10,12-hexaene-1,14-dial
Location: plastid stroma

Step 3: 4,9-dimethyldodeca-2,4,6,8,10-pentaene-1,12-dial biosynthesis from lycopene
Equation: trans-lycopene + O2 -> pseudoionone + 4,9-dimethyldodeca-2,4,6,8,10-pentaene-1,12-dial
Location: plastid stroma
Enzyme or catalyst: CCD1 [cytosol], carotenoid dioxygenase activity
Where:
  4,9-dimethyldodeca-2,4,6,8,10-pentaene-1,12-dial = 4,9-dimethyldodeca-2,4,6,8,10-pentaenedial

Participating genes (1): CCD1